Organism: Mariprofundus aestuarium CP-5, genome GCF_002795805.1 (Other_Proteobacteria); 6 of 8 orthologous groups of one pathway present.

- Zwf, Glucose-6-phosphate dehydrogenase (COG0364; EC 1.1.1.49): Ga0123461_RS09865 (WP_100278178.1, 506 aa)
  D-glucose 6-phosphate + NADP(+) = 6-phospho-D-glucono-1,5-lactone + NADPH + H(+)
- Pgl, 6-phosphogluconolactonase (COG0363; EC 3.1.1.31): Ga0123461_RS09870 (WP_100278179.1, 235 aa)
  6-phospho-D-glucono-1,5-lactone + H2O = 6-phospho-D-gluconate + H(+)
- Rpe, Ribulose-5-phosphate 3-epimerase (COG0036; EC 5.1.3.1): Ga0123461_RS04780 (WP_100277284.1, 222 aa)
  D-ribulose 5-phosphate = D-xylulose 5-phosphate
- RpiA, Ribose 5-phosphate isomerase A (COG0120; EC 5.3.1.6): Ga0123461_RS03770 (WP_100277109.1, 221 aa)
  aldehydo-D-ribose 5-phosphate = D-ribulose 5-phosphate
- TktA, Transketolase (COG0021; EC 2.2.1.1): Ga0123461_RS07960 (WP_100277847.1, 662 aa)
  D-sedoheptulose 7-phosphate + D-glyceraldehyde 3-phosphate = aldehydo-D-ribose 5-phosphate + D-xylulose 5-phosphate
- TalB, Transaldolase (COG0176; EC 2.2.1.2): Ga0123461_RS09875 (WP_100278180.1, 316 aa)
  D-sedoheptulose 7-phosphate + D-glyceraldehyde 3-phosphate = D-erythrose 4-phosphate + beta-D-fructose 6-phosphate
Not found in this genome: Gnd (COG0362), RpiB (COG0698)

Pathway or system: Pentose phosphate pathway.
